(R)-noradrenaline biosynthesis in Pantherophis guttatus

Class: Catecholamine biosynthesis. Proteins placed by automatic annotation (unreviewed entries).

Sub-pathway: (R)-noradrenaline from dopamine
Step 1 of 1: dopamine beta-monooxygenase (EC 1.14.17.1). Genes: DBH (A0A6P9CTV3)
  dopamine + 2 L-ascorbate + O2 = (R)-noradrenaline + 2 monodehydro-L-ascorbate radical + H2O [RHEA:19117]
